matairesinol biosynthesis

Organism: Calotropis gigantea
Source: CgiganteaCyc enzyme list, placed on PMN pathways by enzyme name (computationally predicted pathway/genome database)

Identifier: PWY-5466
Pathway class: Lignan Biosynthesis
Linked pathways: (+)-pinoresinol -> sesamin biosynthesis; coniferyl alcohol -> phenylpropanoid biosynthesis
Evidence in the reference record: computational

Summary (from the reference record of this pathway):
General background: Lignans are a group of dimeric and/or oligomeric plant natural compounds of phenylpropanoid origin. They represent a structurally highly diverse compound class that is characterized by a 8,8'-linkage found in the C6-C3 dimers of coniferyl alcohol or other cinnamoyl alcohols although other interunit linkages (e.g. 8-5', 8-O-4) may also occur. Lignans and lignins are biosynthesized in two major branches which descend from the phenylpropanoid pathway. During the conquest of land this pathway has been substantially advanced with consequences for derivative biosyntheses such as for lignins/lignans, hydrolyzable and condensed tannins and flavonoids. Lignans are widespread among the plant kingdom but have not been found in aquatic plants such as algae indicating their crucial contribution to adaptation and fitness of terrestrial plants [PMID 11423139]. The structural biopolymers lignins and lignans accomplish different tasks in plants, lignins are involved in structural support and lignans have been attributed to protection and defense as their primary physiological functions. Taken together lignins and lignans count for about 30% of carbon in vascular plants. Beside their recognized functions as defense compounds in plants some lignans have attracted the attention of scientists because of their application in medicine and human health. Lignans possess most effective health protective and curative properties and have been employed as antioxidants [PMID 14995053], anti-carcinogenic agents [PMID 10800470] [PMID 16311631] and phytoestrogens [PMID 15377220]. Lignans can be subdivided into several structural subfamilies. The matairesinol pathway is an excellent example for a pathway that not only contains several types of lignans but also gives rise to other lignan subfamilies. (+)-pinoresinol (a furofuran) is sequentially converted to (+)-lariciresinol (a benzylaryltetrahydrofuran), (-)-secoisolariciresinol (a dibenzylbutane) and (-)-matairesinol (a dibenzylbutyrolactone) which is an intermediate in the biosynthetic route towards podophyllotoxin (an aryltetrahydronaphthalene) (compare 6-methoxypodophyllotoxin biosynthesis). About the pathway: Most lignans are optically active which results from the stereo-specific linkage that builds the various dimers. The unique protein that mediates the regio- and stereospecificity of bimolecular phenoxy radical coupling to generate oligomeric lignans and polymeric lignins has been identified and characterized [PMID 8994027]. It could be demonstrated that this protein forms a multigene family in plants [PMID 12359517] which are not limited to the formation of lignans but has been found to be involved in other biosyntheses of various phenolics employing corresponding radicals. The protein named 'dirigent protein' (DP) does not express any catalytic activity and serves only to bind and orientate the coniferyl alcohol-derived free radicals [PMID 10859176] [PMID 16023845]. The first step of the biosynthesis therefore includes two proteins, one enzyme which may be a unspecific oxidase and/or laccase and the dirigent protein mediating the radical-radical coupling with two coniferyl alcohol radical substrates [PMID 12135368] [PMID 14992596]. Two distinct enzyme classes of (+)-pinoresinol/(+)-lariciresinol reductase (PLR) have been identified that catalyze the second step in the matairesinol biosynthesis. Those enzymes are bifunctional and catalyze the enantioselective reduction of (+)-pinoresinol and (+)-lariciresinol towards (-)-secoisolaricinol as discovered in Forsythia [PMID 8910615] - left branch of the pathway- or engenders the formation of the opposite enantiomer (+)-secoisolariciresinol from (-)-pinoresinol and (-)-lariciresinol intermediates as demonstrated in western red cedar [PMID 9872995] - right branch of the pathway. Those enantiospecific enzymes have also been found in different species of the same genus [PMID 15949826]. Another bifunctional enzyme, i.e. (-)-secoisolariciresinol dehydrogenase (SDH) affords the formation of (-)-matairesinol [PMID 2037574] via the stable intermediate (-)-lactol [PMID 11278426]. The reaction mechanism was investigated in detail by means of the crystallized protein and it was shown that a catalytic triad with a strictly conserved tyrosine residue [PMID 15653677] was essential for catalytic activity [PMID 16493463].

Steps:
1. 2 coniferyl alcohol + hydrogen peroxide => 2 coniferyl alcohol radical + 2 H2O (EC 1.11.1.7; RXN-17352)
   no enzyme is linked to this step in the database
2. 4 coniferyl alcohol + dioxygen => 4 coniferyl alcohol radical + 2 H2O (EC 1.10.3.2; RXN-17351)
   no enzyme is linked to this step in the database
3. 2 coniferyl alcohol radical => (+)-pinoresinol (EC 1.10.3.-; RXN-8677)
   enzyme: (+)-pinoresinol-forming dirigent protein, encoded by CAL_G005436, CAL_G005435, CAL_G005434
   follows step 1
4. H+ + (+)-pinoresinol + NADPH => (+)-lariciresinol + NADP+ (EC 1.23.1.1; RXN-8678)
   enzyme: (+)-pinoresinol reductase, encoded by CAL_G005241
5. (+)-lariciresinol + NADPH + H+ => (-)-secoisolariciresinol + NADP+ (EC 1.23.1.2; RXN-8679)
   enzyme: (-)-lariciresinol reductase, encoded by CAL_G005241
6. (-)-secoisolariciresinol + NAD+ => H+ + (3R,4R)-3,4-bis(4-hydroxy-3-methoxybenzyl)tetrahydro-2-furanol + NADH (EC 1.1.1; RXN-8680)
   no enzyme is linked to this step in the database
7. (3R,4R)-3,4-bis(4-hydroxy-3-methoxybenzyl)tetrahydro-2-furanol + NAD+ => H+ + (-)-matairesinol + NADH (EC 1.1.1.-; RXN-8681)
   no enzyme is linked to this step in the database
8. 2 coniferyl alcohol radical => (-)-pinoresinol (RXN-17353)
   no enzyme is linked to this step in the database
   follows step 2, 1
9. (-)-pinoresinol + NADPH + H+ => (-)-lariciresinol + NADP+ (EC 1.23.1.3; RXN-8683)
   enzyme: (+)-pinoresinol reductase, encoded by CAL_G005241
10. (-)-lariciresinol + NADPH + H+ => (+)-secoisolariciresinol + NADP+ (EC 1.23.1.4; RXN-8684)
   enzyme: (-)-lariciresinol reductase, encoded by CAL_G005241

Genes (4): CAL_G005436, CAL_G005435, CAL_G005434, CAL_G005241
